One subsystem of EMBL GEMs Friedmanniella sagamiharensis DSM 21743, a genome-scale metabolic model of Friedmanniella sagamiharensis DSM 21743: 3 reactions and 2 genes.
The model file names no subsystems; reactions are grouped by the subsystem or pathway that their identifiers have in BiGG, VMH, KEGG or MetaCyc, so a group may be only a fragment of its pathway.

1. Acetoin dehydrogenase, EC 1.1.1.303
   NAD+ + R Acetoin => H+ + NADH + Diacetyl  (cytosol)
   Genes: WP_091074329.1

2. Acetoin dehydrogenase
   NADP+ + R Acetoin => H+ + NADPH + Diacetyl  (cytosol)
   Genes: WP_091074329.1

3. HCO3 equilibration reaction, EC 4.2.1.1
   CO2 + H2O <=> H+ + Bicarbonate  (cytosol)
   Genes: WP_091079520.1 (can also be spontaneous)

Genes: WP_091074329.1, WP_091079520.1

Subsystem: Butanoate metabolism